glycine cleavage

Organism: Saccharum spontaneum
Source: WildsugarcaneCyc enzyme list, placed on PMN pathways by enzyme name (computationally predicted pathway/genome database)

Identifier: GLYCLEAV-PWY
Synonyms: glycine cleavage system; glycine decarboxylase complex; gcv system; glycine cleavage complex
Pathway class: Glycine Degradation
Evidence in the reference record: experimental

Summary (from the reference record of this pathway):
General Background 2-oxo acid dehydrogenase complexes convert 2-oxo acids to the corresponding acyl-CoA derivatives and produce NADH and CO2 in an irreversible reaction. Five members of this family are known at present, including the pyruvate dehydrogenase complex (PDHC), the 2-oxoglutarate dehydrogenase complex (OGDHC), the branched-chain α-keto acid dehydrogenase complex (BCDHC), the glycine cleavage complex (GDHC - this pathway), and the acetoin dehydrogenase complex (ADHC). They all function at strategic points in (usually aerobic) catabolic pathways and are subject to stringent control [PMID 9655933]. With the exception of GDHC, the 2-oxo acid dehydrogenase complexes share a common structure. They consist of three main components, namely a 2-oxo acid dehydrogenase (E1), a dihydrolipoamide acyltransferase (E2), and dihydrolipoamide dehydrogenase (E3). In Gram-positive bacteria and mitochondria, the E1 component is a heterodimer composed of two subunits, while in Gram-negative bacteria it is made of a single type of subunit. In all cases described so far, many copies of each subunit assemble to form the full complex. For example, the Escherichia coli K-12 pyruvate dehydrogenase comprises 24, 24, and 12 units of the E1, E2, and E3 components, respectively. The core of the complex is made of either 24 (Gram-negative bacteria) or 60 (mitochondria) E2 units, which contain the lipoyl active site in the form of lipoyllysine, as well as binding sites for the other two subunits. E1, which contains a thiamine diphosphate cofactor, catalyzes the binding of the 2-oxo acid to the lipoyl group of E2, which then transfers an acyl group (the nature of the acyl group depends on the particular enzyme) to coenzyme A, forming an acyl-CoA. During this transfer, the lipoyl group is reduced to dihydrolipoyl. E3 then transfers the protons to NAD, forming NADH and restoring the dihydrolipoyllysine group back to lipoyllysine. Cryoelectron microscopy of PDHC from Geobacillus stearothermophilus [PMID 12411477] and ox kidney [PMID 11752427] has revealed that the E2 inner core is surrounded by an outer shell of E1 and E3 components, with the lipoyl domains confined to the annular space between them where they must make successive journeys between the three types of active sites (E1-E3), which are physically far apart [PMID 12795594]. About This Pathway In eukaryotes the mitochondrial glycine cleavage complex (glycine decarboxylase complex) is a loosely-associated multienzyme complex that catalyzes the oxidative cleavage of glycine to carbon dioxide, ammonia, and a methylene group, in a multistep reaction (in [PMID 15791207]). The methylene group, carried by 5,10-methylenetetrahydropteroyl mono-L-glutamate, enters cellular one-carbon metabolism. In mammals, it is the primary pathway for glycine catabolism [PMID 6402507]. The glycine cleavage complex is composed of four different proteins: the P-protein (EC 1.4.4.2, glycine dehydrogenase (aminomethyl-transferring)); the T-protein (EC 2.1.2.10, aminomethyltransferase); the L-protein (EC 1.8.1.4, dihydrolipoyl dehydrogenase); and the H-protein (lipoyl-carrier protein, a non-enzyme that contains a lipoyl group that interacts successively with the three other components of the complex during the enzymatic reactions. The L-protein (also known as the E3 component) also participates in the pyruvate decarboxylation to acetyl CoA, the 2-oxoglutarate decarboxylation to succinyl-CoA, and the 2-oxoisovalerate decarboxylation to isobutanoyl-CoA multienzyme systems. In plants, this complex is known as the glycine decarboxylase complex and functions in photorespiration. Its components from the mitochondria of Pisum sativum (pea) leaf have been extensively studied [PMID 3080433] and reviewed in [PMID 11286922]. In vertebrates, the components of the glycine cleavage complex from Gallus gallus (chicken) have been well studied [PMID 1993704, 1526969, 1993703]. The glycine cleavage complex is also present in bacteria as shown here for the Escherichia coli glycine cleavage system [PMID 11495998]. In addition, components of the glycine cleavage complex have been characterized in archaea including the T-protein from Pyrococcus horikoshii [PMID 15272174] and the L-protein from halophilic archaebacteria [PMID 6426463, 8655478] (although the role of the L-protein in glycine metabolism in halophiles is unclear [PMID 8655478]). In yeast, studies have been done on the regulation of genes encoding components of the glycine cleavage complex [PMID 12702322]. In humans, non-ketotic hyperglycinemia results from deficiency-causing mutations in the genes encoding P-protein, or T-protein. This autosomal recessively inherited disorder results in accumulation of large amounts of glycine in body fluids such as plasma and cerebrospinal fluid, causing severe neurological symptoms [PMID 16450403] and in [PMID 16051266]. Mutations in gene DLD that encodes L-protein can result in lipoamide dehydrogenase deficiency, a disease with multiple physiological symptoms and significant morbidity [PMID 9934985]. Crystal structures of the components of the glycine cleavage complex have been determined from plant, animal, and bacterial sources. References include: P-protein [PMID 15791207], T-protein [PMID 15272174, 16051266], L-protein [PMID 10806386], and H-protein [PMID 10806386]. The reactions of the glycine cleavage complex are reversible, and also provide a route for glycine biosynthesis (see MetaCyc pathway glycine biosynthesis II).

Reaction steps:
1. glycine + a [glycine-cleavage complex H protein] N6-[(R)-lipoyl]-L-lysine + H+ <=> a [glycine-cleavage complex H protein] N6-aminomethyldihydrolipoyl-L-lysine + CO2 (EC 1.4.4.2; GCVP-RXN)
   enzyme: glycine decarboxylase, encoded by SSPON.07G0018610-1A, SSPON.07G0027890-1B, SSPON.07G0018610-2C, SSPON.07G0018610-3D, SSPON.03G0043010-2D
   follows step 3
2. a [glycine-cleavage complex H protein] N6-aminomethyldihydrolipoyl-L-lysine + a tetrahydrofolate <=> a [glycine-cleavage complex H protein] N6-dihydrolipoyl-L-lysine + a 5,10-methylenetetrahydrofolate + ammonium (EC 2.1.2.10; GCVT-RXN)
   enzyme: aminomethyltransferase, encoded by SSPON.05G0002990-1A, SSPON.05G0002990-2B, SSPON.05G0002990-1P, SSPON.05G0002990-3D
3. a [glycine-cleavage complex H protein] N6-dihydrolipoyl-L-lysine + NAD+ <=> a [glycine-cleavage complex H protein] N6-[(R)-lipoyl]-L-lysine + NADH + H+ (EC 1.8.1.4; RXN-8629)
   no enzyme is linked to this step in the database

Genes (9): SSPON.07G0018610-1A, SSPON.07G0027890-1B, SSPON.07G0018610-2C, SSPON.07G0018610-3D, SSPON.03G0043010-2D, SSPON.05G0002990-1A, SSPON.05G0002990-2B, SSPON.05G0002990-1P, SSPON.05G0002990-3D
